A KEGG organism pathway
Organism: Glaciimonas sp. PAMC28666 (Prokaryotes > Bacteria > Betaproteobacteria > Glaciimonas)
Projected from a reference pathway through KEGG orthologs, so not all of it need apply to this organism.

Reactions
- Hydrogen selenide => Selenophosphoric acid. ATP + Hydrogen selenide + H2O <=> AMP + Selenophosphoric acid + Orthophosphate (R03595, EC 2.7.9.3). Catalysed by selenide, water dikinase: selD (JQN73_17395).
- L-Seryl-tRNA(Sec) + Selenophosphoric acid => L-Selenocysteinyl-tRNA(Sec). L-Seryl-tRNA(Sec) + Selenophosphoric acid <=> L-Selenocysteinyl-tRNA(Sec) + Orthophosphate (R08219, EC 2.9.1.1). Catalysed by L-seryl-tRNA(Ser) seleniumtransferase: JQN73_21410.
- Selenate => Adenylyl selenate. ATP + Selenate <=> Diphosphate + Adenylyl selenate (R04929, EC 2.7.7.4). Catalysed by sulfate adenylyltransferase subunit 1: JQN73_13920; sulfate adenylyltransferase subunit 2: cysD (JQN73_13925).
- L-Selenocystathionine => Selenohomocysteine. L-Selenocystathionine + H2O <=> Selenohomocysteine + Ammonia + Pyruvate (R04941, EC 4.4.1.13). Catalysed by cysteine-S-conjugate beta-lyase: metC (JQN73_15025), metC (JQN73_21095), JQN73_00415.
- Selenohomocysteine => L-Selenomethionine. Selenohomocysteine + 5-Methyltetrahydropteroyltri-L-glutamate <=> L-Selenomethionine + Tetrahydropteroyltri-L-glutamate (R09365, EC 2.1.1.13, 2.1.1.14). Catalysed by 5-methyltetrahydrofolate--homocysteine methyltransferase: metH (JQN73_07730); 5-methyltetrahydropteroyltriglutamate--homocysteine methyltransferase: metE (JQN73_02195).
- L-Selenomethionine => Selenomethionyl-tRNA(Met). ATP + L-Selenomethionine + tRNA(Met) <=> AMP + Diphosphate + Selenomethionyl-tRNA(Met) (R04773, EC 6.1.1.10). Catalysed by methionyl-tRNA synthetase: metG (JQN73_14005).
- Selenite => Hydrogen selenide. Hydrogen selenide + 3 NADP+ + 3 H2O <=> Selenite + 3 NADPH + 5 H+ (R03596, EC 1.8.1.9). Catalysed by thioredoxin reductase (NADPH): JQN73_17160, trxB (JQN73_21850).
- Methylselenic acid => Methaneselenol. 2 NADPH + 2 H+ + Methylselenic acid <=> 2 NADP+ + 2 H2O + Methaneselenol (R09372, EC 1.8.1.9). Catalysed by thioredoxin reductase (NADPH): JQN73_17160, trxB.

Name of this pathway: Selenocompound metabolism - Glaciimonas sp. PAMC28666
KEGG pathway glc00450
Class: Metabolism > Metabolism of other amino acids
